# Amfr
Organism: Rattus norvegicus (translated from human by orthology)
Identifier: A0A0G2K437

Regulation collected from pathway and interaction resources:
Gpi (Glucose-6-phosphate isomerase) activates Amfr [CellTalkDB, EMBRACE, Fantom5, HPMR, HPRD, ICELLNET, Ramilowski2015, SIGNOR, Wang, connectomeDB2020, iTALK; PMID 1252736016563430, 12527360, 16563432, 17]
Cdk5 (Cyclin-dependent kinase 5) inhibits Amfr [PhosphoSite, REACH, SIGNOR, Sparser; PMID 28528366]
Trim25 inhibits Amfr [SIGNOR; PMID 24810856]
Ufd1 activates Amfr [SIGNOR; PMID 17681147]
Foxp3 regulates transcription of Amfr [HTRIdb; PMID 20554955]
Binding partners, no direction known: A0A8I5YBM5 [BioGRID, HINT, HPRD, IntAct, Lit-BM-17, SPIKE; PMID 28434917, 32333192, 16407162, 17353931, 18216283, 19223579, 19560420, 22119785, 23942235, 24366945, 24424410, 24496447, 25409783, 28884161, 11724934, 17310145, 17681147, 21636303, 23223569, 17145710]; Amfr [DIP, HINT, IntAct, Lit-BM-17; PMID 17310145, 19223579, 11724934, 23942235, 24810856]; Erlin2 [HINT, IntAct; PMID 21343306, 22119785]; Herpud1 [BioGRID, DIP, HINT; PMID 17310145, 19223579, 21965653, 24366945, 24496447, 25409783]; Uba52l1 [DIP, HINT; PMID 16407162, 23123110]; Ubc [DIP, HINT, Lit-BM-17; PMID 16407162, 23123110, 12847084, 15331598, 16868077, 18216283, 20126661, 23246001, 25409783, 31699778, 11724934, 21343306]; Ube2d1 [HINT, Lit-BM-17, SPIKE; PMID 24810856, 36593296, 19549727, 19690564]; Ube2d2 [HINT, HPRD, Lit-BM-17, SPIKE; PMID 11724934, 29643511, 31061093, 19549727, 19690564]; Ube2d3 [Lit-BM-17, SPIKE; PMID 19549727, 19690564]; Ube2g1 [BioGRID, HINT, Lit-BM-17; PMID 19560420, 12847084, 19661182, 21209460, 22101235, 25451919, 31061093]